Purine salvage in Methyloligella GL2

Genome GCF_013341275.1 (Alphaproteobacteria); 3 of 5 orthologous groups present.

- XapA, Purine nucleoside phosphorylase (COG0005; EC 2.4.2.1): HT051_RS05860 (WP_174541167.1, 289 aa)
- Apt, Adenine/guanine phosphoribosyltransferases (COG0503; EC 2.4.2.7): HT051_RS05875 (WP_174541170.1, 181 aa)
- HptA, Hypoxanthine-guanine phosphoribosyltransferase (COG0634; EC 2.4.2.8): HT051_RS02760 (WP_174540623.1, 188 aa)
Not found in this genome: DeoD (COG0813), Hpt1 (COG2236)
